Organism: Pleomorphomonas SM30, genome GCA_003966995.1 (Alphaproteobacteria); 22 of 26 orthologous groups of one pathway present.

- AlaS, Alanyl-tRNA synthetase (COG0013; EC 6.1.1.7): OHA_1_00010 (BBE70448.1, 885 aa)
  tRNA(Ala) + L-alanine + ATP = L-alanyl-tRNA(Ala) + AMP + diphosphate
- ArgS, Arginyl-tRNA synthetase (COG0018; EC 6.1.1.19): OHA_1_00613 (BBE71043.1, 583 aa)
  tRNA(Arg) + L-arginine + ATP = L-arginyl-tRNA(Arg) + AMP + diphosphate
- AspS, Aspartyl-tRNA synthetase (COG0173; EC 6.1.1.12): OHA_1_00217 (BBE70653.1, 593 aa)
  tRNA(Asp) + L-aspartate + ATP = L-aspartyl-tRNA(Asp) + AMP + diphosphate
- CysS, Cysteinyl-tRNA synthetase (COG0215; EC 6.1.1.16): OHA_1_00373 (BBE70806.1, 468 aa)
  tRNA(Cys) + L-cysteine + ATP = L-cysteinyl-tRNA(Cys) + AMP + diphosphate
- GatA, Asp-tRNAAsn/Glu-tRNAGln amidotransferase A subunit or related amidase (COG0154; EC 6.3.5.7): OHA_1_00692 (BBE71122.1, 456 aa), OHA_1_00977 (BBE71403.1, 491 aa), OHA_1_01082 (BBE71507.1, 397 aa), OHA_1_01442 (BBE71857.1, 526 aa), OHA_1_01931 (BBE72341.1, 466 aa), OHA_1_02291 (BBE72693.1, 478 aa), OHA_1_02445 (BBE72846.1, 478 aa), OHA_1_02841 (BBE73232.1, 469 aa), OHA_1_03166 (BBE73553.1, 485 aa), OHA_1_03167 (BBE73554.1, 429 aa), OHA_1_04339 (BBE74705.1, 467 aa), OHA_1_04343 (BBE74708.1, 596 aa), OHA_2_00069 (BBE74867.1, 466 aa), OHA_2_00070 (BBE74868.1, 391 aa), OHA_2_00091 (BBE74889.1, 504 aa)
  L-glutamyl-tRNA(Gln) + L-glutamine + ATP + H2O = L-glutaminyl-tRNA(Gln) + L-glutamate + ADP + phosphate + H(+)
- GatB, Asp-tRNAAsn/Glu-tRNAGln amidotransferase B subunit (COG0064): OHA_1_01197 (BBE71619.1, 493 aa)
- GatC, Asp-tRNAAsn/Glu-tRNAGln amidotransferase C subunit (COG0721): OHA_1_00978 (BBE71404.1, 95 aa)
- GlyS, Glycyl-tRNA synthetase beta subunit (COG0751; EC 6.1.1.14): OHA_1_01001 (BBE71427.1, 679 aa)
  tRNA(Gly) + glycine + ATP = glycyl-tRNA(Gly) + AMP + diphosphate
- GlyQ, Glycyl-tRNA synthetase alpha subunit (COG0752; EC 6.1.1.14): OHA_1_00505 (BBE70936.1, 313 aa)
  tRNA(Gly) + glycine + ATP = glycyl-tRNA(Gly) + AMP + diphosphate
- HisS, Histidyl-tRNA synthetase (COG0124; EC 6.1.1.21): OHA_1_01895 (BBE72306.1, 521 aa), OHA_1_01896 (BBE72307.1, 372 aa)
  tRNA(His) + L-histidine + ATP = L-histidyl-tRNA(His) + AMP + diphosphate + H(+)
- IleS, Isoleucyl-tRNA synthetase (COG0060; EC 6.1.1.5): OHA_1_01879 (BBE72290.1, 979 aa)
  tRNA(Ile) + L-isoleucine + ATP = L-isoleucyl-tRNA(Ile) + AMP + diphosphate
- LeuS, Leucyl-tRNA synthetase (COG0495; EC 6.1.1.4): OHA_1_03009 (BBE73398.1, 875 aa)
  tRNA(Leu) + L-leucine + ATP = L-leucyl-tRNA(Leu) + AMP + diphosphate
- LysU, Lysyl-tRNA synthetase (class II) (COG1190; EC 6.1.1.6): OHA_1_03207 (BBE73593.1, 497 aa)
  tRNA(Lys) + L-lysine + ATP = L-lysyl-tRNA(Lys) + AMP + diphosphate
- MetG, Methionyl-tRNA synthetase (COG0143; EC 6.1.1.10): OHA_1_00506 (BBE70937.1, 514 aa)
  tRNA(Met) + L-methionine + ATP = L-methionyl-tRNA(Met) + AMP + diphosphate
- PheS, Phenylalanyl-tRNA synthetase alpha subunit (COG0016; EC 6.1.1.20): OHA_1_03602 (BBE73976.1, 360 aa)
  tRNA(Phe) + L-phenylalanine + ATP = L-phenylalanyl-tRNA(Phe) + AMP + diphosphate + H(+)
- PheT, Phenylalanyl-tRNA synthetase beta subunit (COG0072; EC 6.1.1.20): OHA_1_03604 (BBE73978.1, 806 aa)
  tRNA(Phe) + L-phenylalanine + ATP = L-phenylalanyl-tRNA(Phe) + AMP + diphosphate + H(+)
- ProS, Prolyl-tRNA synthetase (COG0442; EC 6.1.1.15): OHA_1_00887 (BBE71314.1, 440 aa)
  tRNA(Pro) + L-proline + ATP = L-prolyl-tRNA(Pro) + AMP + diphosphate
- SerS, Seryl-tRNA synthetase (COG0172; EC 6.1.1.11): OHA_1_00623 (BBE71053.1, 430 aa), OHA_1_02542 (BBE72938.1, 304 aa)
  (1) tRNA(Ser) + L-serine + ATP = L-seryl-tRNA(Ser) + AMP + diphosphate + H(+). (2) tRNA(Sec) + L-serine + ATP = L-seryl-tRNA(Sec) + AMP + diphosphate + H(+)
- TrpS, Tryptophanyl-tRNA synthetase (COG0180; EC 6.1.1.2): OHA_1_02493 (BBE72894.1, 349 aa)
  tRNA(Trp) + L-tryptophan + ATP = L-tryptophyl-tRNA(Trp) + AMP + diphosphate + H(+)
- TyrS, Tyrosyl-tRNA synthetase (COG0162; EC 6.1.1.1): OHA_1_00965 (BBE71391.1, 417 aa)
  tRNA(Tyr) + L-tyrosine + ATP = L-tyrosyl-tRNA(Tyr) + AMP + diphosphate + H(+)
- ThrS, Threonyl-tRNA synthetase (COG0441; EC 6.1.1.3): OHA_1_00849 (BBE71278.1, 662 aa)
  tRNA(Thr) + L-threonine + ATP = L-threonyl-tRNA(Thr) + AMP + diphosphate + H(+)
- ValS, Valyl-tRNA synthetase (COG0525; EC 6.1.1.9): OHA_1_00707 (BBE71137.1, 905 aa)
  tRNA(Val) + L-valine + ATP = L-valyl-tRNA(Val) + AMP + diphosphate
Not found in this genome: AsnS (COG0017), GRS1 (COG0423), LysS (COG1384), SepRS (COG2024)

Pathway or system: Aminoacyl-tRNA synthetases.
